Organism: Actinobaculum massiliense ACS-171-V-Col2. Proteins placed by automatic annotation (unreviewed entries).

Member: thymidylate synthase (EC 2.1.1.45). Genes: thyA (HMPREF9233_00336, K9EE87)
  dUMP + (6R)-5,10-methylene-5,6,7,8-tetrahydrofolate = 7,8-dihydrofolate + dTMP [RHEA:12104]

Pathway: dTTP biosynthesis (pyrimidine metabolism) in Actinobaculum massiliense ACS-171-V-Col2.
